# Cellular respiration > oxidative phosphorylation > NADH dehydrogenase complex > non-core modules > beta subcomplex > component NDUFB10

Organism: Brachypodium distachyon
Source: MapMan bin assignment (PLAZA 5.0)

Genes assigned to this bin (1):
- LOC100839536 (NADH dehydrogenase [ubiquinone] 1 beta subcomplex subunit 10-B)

Identifier: 2.4.1.4.2.8
Parent bin: Cellular respiration > oxidative phosphorylation > NADH dehydrogenase complex > non-core modules > beta subcomplex
